One subsystem of EMBL GEMs Streptomyces phaeochromogenes NRRL B 1248, a genome-scale metabolic model of Streptomyces phaeochromogenes NRRL B 1248: 3 reactions and 9 genes.
The model file names no subsystems; reactions are grouped by the subsystem or pathway that their identifiers have in BiGG, VMH, KEGG or MetaCyc, so a group may be only a fragment of its pathway.

1. Acyl-CoA dehydrogenase (butanoyl-CoA), EC 1.3.99.2
   Crotonoyl-CoA + H+ + Nicotinamide adenine dinucleotide - reduced -> Butanoyl-CoA + Nicotinamide adenine dinucleotide  (cytosol)
   Genes: WP_055610449.1 or OG437_RS11775 [WP_055612234_1] or WP_055612247.1 or WP_055616230.1

2. Acyl-CoA dehydrogenase (hexanoyl-CoA), EC 1.3.1.44
   H+ + Trans-Hex-2-enoyl-CoA + Nicotinamide adenine dinucleotide - reduced -> Hexanoyl-CoA (n-C6:0CoA) + Nicotinamide adenine dinucleotide  (cytosol)
   Genes: OG437_RS11775 [WP_055612234_1] or WP_055616230.1

3. Fatty acid  CoA ligase  tetradecanoate
   ATP + Coenzyme A + Tetradecanoate (n-C14:0) -> AMP + Diphosphate + Tetradecanoyl-CoA (n-C14:0CoA)  (cytosol)
   Genes: WP_055612240.1 or WP_055617044.1 or WP_055617813.1 or WP_055618675.1 or WP_079053666.1

Subsystem: Fatty Acid Degradation